# Photosynthesis > calvin cycle > ribulose-1,5-bisphosphat carboxylase/oxygenase (RuBisCo) activity > RuBisCo regulation > xylulose-1,5-bisphosphate phosphatase (CbbY)

Organism: Actinidia chinensis
Source: MapMan bin assignment (PLAZA 5.0)

Genes assigned to this bin (1):
- Actinidia36776

Identifier: 1.2.1.3.3
Parent bin: Photosynthesis > calvin cycle > ribulose-1,5-bisphosphat carboxylase/oxygenase (RuBisCo) activity > RuBisCo regulation
